Chromatin organisation > nucleosome remodeling > SWI/SNF chromatin remodeling complexes > core modules > component SWP73
Punica granatum, MapMan bin assignment (PLAZA 5.0)

Identifier: 12.4.1.1.3
Parent bin: Chromatin organisation > nucleosome remodeling > SWI/SNF chromatin remodeling complexes > core modules

Genes assigned to this bin (2):
- PGR083G2711
- PGR044G2435
